Organism: Mus musculus
Source: Rat Genome Database disease ontology annotations
Evidence codes: ISO sequence orthology

Genes annotated directly (1):
- Bbs12: ISO from CTD; ISO from OMIM; ISO from ClinVar PMID:17160889

Disease: Bardet-Biedl syndrome 12
A Bardet-Biedl syndrome that has material basis in homozygous or compound heterozygous mutation in the BBS12 gene on chromosome 4q27.
Identifier: DOID:0110134
Synonyms: Bardet-Biedl syndrome type 12; BBS12; BBS12-related ciliopathy; BBS12-related condition
Parent terms: is a Bardet-Biedl syndrome
